Glycerophospholipid metabolism - Microcella humidisoli
KEGG pathway mhum00564
Organism: Microcella humidisoli (Prokaryotes > Bacteria > Actinomycetota > Microcella)
The steps and any description are KEGG's general ones. This genome's genes are matched to them by orthology.
Class: Metabolism > Lipid metabolism

Reactions
- Phosphatidate => CDP-diacylglycerol. CTP + Phosphatidate <=> Diphosphate + CDP-diacylglycerol (R01799, EC 2.7.7.41). Catalysed by phosphatidate cytidylyltransferase: NNL39_09020.
- 1,2-Diacyl-sn-glycerol => Phosphatidate. ATP + 1,2-Diacyl-sn-glycerol <=> ADP + Phosphatidate (R02240, EC 2.7.1.107). Catalysed by diacylglycerol kinase (ATP): NNL39_01650.
- sn-Glycero-3-phosphocholine => sn-Glycerol 3-phosphate + Choline. sn-Glycero-3-phosphocholine + H2O <=> Choline + sn-Glycerol 3-phosphate (R01030, EC 3.1.4.46). Catalysed by glycerophosphoryl diester phosphodiesterase: NNL39_06940, NNL39_11360.
- sn-Glycerol 3-phosphate <=> Glycerone phosphate. sn-Glycerol 3-phosphate + NAD+ <=> Glycerone phosphate + NADH + H+ (R00842, EC 1.1.1.94). Catalysed by glycerol-3-phosphate dehydrogenase (NAD(P)+): NNL39_01610.
- 1-Acyl-sn-glycerol 3-phosphate => Phosphatidate. Phosphatidate + CoA <=> 1-Acyl-sn-glycerol 3-phosphate + Acyl-CoA (R02241, EC 2.3.1.51). Catalysed by 1-acyl-sn-glycerol-3-phosphate acyltransferase: NNL39_04305, NNL39_11060.
- sn-Glycerol 3-phosphate <=> Glycerone phosphate. sn-Glycerol 3-phosphate + NADP+ <=> Glycerone phosphate + NADPH + H+ (R00844, EC 1.1.1.94). Catalysed by glycerol-3-phosphate dehydrogenase (NAD(P)+): NNL39_01610.
- sn-Glycerol 3-phosphate <=> Glycerone phosphate. sn-Glycerol 3-phosphate + FAD <=> Glycerone phosphate + FADH2 (R00848, EC 1.1.5.3). Catalysed by glycerol-3-phosphate dehydrogenase: NNL39_02905.
- sn-Glycero-3-phosphoethanolamine => Ethanolamine + sn-Glycerol 3-phosphate. sn-Glycero-3-phosphoethanolamine + H2O <=> Ethanolamine + sn-Glycerol 3-phosphate (R01470, EC 3.1.4.46). Catalysed by glycerophosphoryl diester phosphodiesterase: NNL39_06940, NNL39_11360.
- CDP-diacylglycerol => Phosphatidylglycerophosphate. CDP-diacylglycerol + sn-Glycerol 3-phosphate <=> CMP + Phosphatidylglycerophosphate (R01801, EC 2.7.8.5). Catalysed by CDP-diacylglycerol---glycerol-3-phosphate 3-phosphatidyltransferase: pgsA (NNL39_10340).
- CDP-diacylglycerol + Phosphatidylglycerol => Cardiolipin. Phosphatidylglycerol + CDP-diacylglycerol <=> Cardiolipin + CMP (R02030, EC 2.7.8.41). Catalysed by cardiolipin synthase (CMP-forming): NNL39_11010.
- Phosphatidylglycerol => Cardiolipin. 2 Phosphatidylglycerol <=> Cardiolipin + Glycerol (R07390, EC 2.7.8.-). Catalysed by cardiolipin synthase A/B: cls (NNL39_03450), cls (NNL39_03835).
